Spiroplasma apis B31

Carbohydrate-active enzymes of this genome, by CAZy family (locus or protein name [GenBank protein]).
Taxonomy ID: 1276258
Lineage: cellular organisms; Bacteria; Bacillati; Mycoplasmatota; Mollicutes; Entomoplasmatales; Spiroplasmataceae; Spiroplasma; Spiroplasma apis
Glycoside Hydrolases (GH) in 12 proteins; GlycosylTransferases (GT) in 1 proteins; Carbohydrate Esterases (CE) in 2 proteins

GH1 (4): SAPIS_v1c04260 (BgL) [AHB36272.1]; SAPIS_v1c05230 (Bgl1) [AHB36368.1]; SAPIS_v1c07960 (Bgl2) [AHB36641.1]; SAPIS_v1c07980 (BglC) [AHB36643.1]
GH18 (1): SAPIS_v1c01190 [AHB35966.1]
GH32 (2): SAPIS_v1c04880 (Scrb1) [AHB36333.1]; SAPIS_v1c06700 (Scrb2) [AHB36515.1]
GH85 (1): SAPIS_v1c09350 [AHB36780.1]
GH85+GH85 (2): SAPIS_v1c04520 [AHB36297.1]; SAPIS_v1c06270 [AHB36472.1]
GH170 (1): SAPIS_v1c02070 [AHB36053.1]
GHnc (1): SAPIS_v1c07330 [AHB36578.1]
GTnc (1): SAPIS_v1c00940 (CpS) [AHB35941.1]
CE4 (1): SAPIS_v1c01360 [AHB35982.1]
CE9 (1): SAPIS_v1c05420 (NagA) [AHB36387.1]